Aradu.TF48T targets
Arachis duranensis, PlantRegMap

Method: promoter motif matches that lie in conserved elements or pass the FunTFBS conservation filter

Targets with a functional binding site (FunTFBS) (4):
Aradu.CZ128 Aradu.E99UV Aradu.QCH0B Aradu.V17TH

Targets with a motif in a conserved element (104):
Aradu.020P0, Aradu.0CQ2X, Aradu.10B9L, Aradu.1V1I5, Aradu.20TWF, Aradu.214W5, Aradu.2638W, Aradu.366M2, Aradu.3WJ36, Aradu.44W8K, Aradu.49YYG, Aradu.4PZ9D, Aradu.4Q3MP, Aradu.517HT, Aradu.524PX, Aradu.54U61, Aradu.5BK3I, Aradu.616ZI, Aradu.61JFB, Aradu.62Y32, Aradu.66A65, Aradu.6J1TG, Aradu.6R3YG, Aradu.6WN2X, Aradu.747H9,
Aradu.78HGD, Aradu.7AQ1B, Aradu.7RW48, Aradu.7X04Z, Aradu.83MPA, Aradu.85GH9, Aradu.9DJ4L, Aradu.9DL4P, Aradu.A1NA4, Aradu.A3BTB, Aradu.AJZ98, Aradu.AMX7D, Aradu.B2STS, Aradu.B7588, Aradu.B8V9A, Aradu.C6IAJ, Aradu.C8MJB, Aradu.CLL9W, Aradu.EMM34, Aradu.EWP9T, Aradu.EZ7WI, Aradu.FK7IW, Aradu.FKX6J, Aradu.FV8TW, Aradu.GFV86,
Aradu.GP6IB, Aradu.GR9T1, Aradu.GVT6K, Aradu.H447Q, Aradu.H4D99, Aradu.H7XW9, Aradu.HX9QU, Aradu.I55IG, Aradu.IH0N2, Aradu.IU67T, Aradu.J32MK, Aradu.JA75A, Aradu.JRY4D, Aradu.K18SI, Aradu.K8K58, Aradu.LD42K, Aradu.LG1XI, Aradu.LM2ZT, Aradu.LQ6C6, Aradu.LS7JU, Aradu.LZ99D, Aradu.M5D2I, Aradu.M5QA3, Aradu.MD6LF, Aradu.N71TY,
Aradu.NDR67, Aradu.NR7PT, Aradu.NYK3P, Aradu.P7UA8, Aradu.QAZ4U, Aradu.QIZ46, Aradu.QS9NG, Aradu.R082J, Aradu.R9TKV, Aradu.SM8FW, Aradu.SUI8C, Aradu.T0LCK, Aradu.T1Q4B, Aradu.T8SPL, Aradu.TM1EU, Aradu.TT3UN, Aradu.UYF4H, Aradu.V4C8J, Aradu.V4LAJ, Aradu.VI1R5, Aradu.VZ9GD, Aradu.W19UD, Aradu.W9JF8, Aradu.WG0I9, Aradu.X32YA,
Aradu.XB8L9, Aradu.XQ725, Aradu.YD13K, Aradu.ZEL69
